# Viral life cycle - HIV-1 - Dickeya aquatica
KEGG pathway daq03250
Organism: Dickeya aquatica (Prokaryotes > Bacteria > Enterobacteria > Dickeya)
The steps and any description are KEGG's general ones. This genome's genes are matched to them by orthology.
Class: Genetic Information Processing > Information processing in viruses

[Genes]
- ppiA (DAQ1742_04118): Peptidyl-prolyl cis-trans isomerase PpiA precursor [K03767; EC 5.2.1.8]
